Pathway: Galactose metabolism - Ornithinimicrobium sp. INDO-MA30-4
KEGG pathway ord00052
Organism: Ornithinimicrobium sp. INDO-MA30-4 (Prokaryotes > Bacteria > Actinomycetota > Ornithinimicrobium)
Derived from the reference map by orthology, which does not show that the pathway is active here.
Only part of this genome's gene assignments is listed here.
Class: Metabolism > Carbohydrate metabolism

Reactions
* alpha-D-Galactose 1-phosphate + UDP-glucose <=> UDP-alpha-D-galactose + D-Glucose 1-phosphate. UDP-glucose + alpha-D-Galactose 1-phosphate <=> D-Glucose 1-phosphate + UDP-alpha-D-galactose (R00955, EC 2.7.7.12). Catalysed by UDPglucose--hexose-1-phosphate uridylyltransferase: galT (L0A91_11885).

Modules complete in this genome
* UDP-Gal biosynthesis, Gal => UDP-Gal (M00554)
